Benzoate degradation - Legionella clemsonensis
KEGG pathway lcd00362
Organism: Legionella clemsonensis (Prokaryotes > Bacteria > other Gammaproteobacteria > Legionella)
Genes are placed on KEGG's reference pathway by orthology. The organism may not use every step.
Class: Metabolism > Xenobiotics biodegradation and metabolism

Reactions:
* 4-Hydroxy-2-oxopentanoate => Acetaldehyde + Pyruvate. Acetaldehyde + Pyruvate <=> 4-Hydroxy-2-oxopentanoate (R00750, EC 4.1.3.39). Catalysed by 4-hydroxy 2-oxovalerate aldolase: clem_03885.
* 3-Oxoadipyl-CoA => Succinyl-CoA + Acetyl-CoA. Succinyl-CoA + Acetyl-CoA <=> CoA + 3-Oxoadipyl-CoA (R00829, EC 2.3.1.16). Catalysed by acetyl-CoA acyltransferase: fadA (clem_06090).
* 2-Carboxy-2,5-dihydro-5-oxofuran-2-acetate <=> 2-Oxo-2,3-dihydrofuran-5-acetate. 2-Carboxy-2,5-dihydro-5-oxofuran-2-acetate <=> 2-Oxo-2,3-dihydrofuran-5-acetate + CO2 (R03470, EC 4.1.1.44). Catalysed by 4-carboxymuconolactone decarboxylase: clem_02135.
* 3-Hydroxypimeloyl-CoA => 3-Oxopimeloyl-CoA. 3-Hydroxypimeloyl-CoA + NAD+ <=> 3-Oxopimeloyl-CoA + NADH + H+ (R05305, EC 1.1.1.35). Catalysed by 3-hydroxyacyl-CoA dehydrogenase / enoyl-CoA hydratase / 3-hydroxybutyryl-CoA epimerase: fadJ (clem_07190); 3-hydroxyacyl-CoA dehydrogenase: fadN (clem_06085).
* 3-Oxopimeloyl-CoA => Glutaryl-CoA. 3-Oxopimeloyl-CoA + CoA <=> Glutaryl-CoA + Acetyl-CoA (R05586, EC 2.3.1.16). Catalysed by acetyl-CoA acyltransferase: fadA.
* Glutaryl-CoA => Crotonoyl-CoA. Glutaryl-CoA + Electron-transferring flavoprotein <=> Crotonoyl-CoA + Reduced electron-transferring flavoprotein + CO2 (R02488, EC 1.3.8.6). Catalysed by glutaryl-CoA dehydrogenase: acdA_1 (clem_02075).
* Crotonoyl-CoA => (S)-3-Hydroxybutanoyl-CoA. (S)-3-Hydroxybutanoyl-CoA <=> Crotonoyl-CoA + H2O (R03026, EC 4.2.1.17). Catalysed by 3-hydroxyacyl-CoA dehydrogenase / enoyl-CoA hydratase / 3-hydroxybutyryl-CoA epimerase: fadJ.
* Acetoacetyl-CoA => Acetyl-CoA. 2 Acetyl-CoA <=> CoA + Acetoacetyl-CoA (R00238, EC 2.3.1.16, 2.3.1.9). Catalysed by acetyl-CoA C-acetyltransferase: pcaF (clem_07195), fadI (clem_10485), thlA (clem_10985); acetyl-CoA acyltransferase: fadA.
